IRS-mediated signalling

Organism: Schizosaccharomyces pombe
Source: Reactome R-SPO-112399

Inferred computationally, by protein orthology, from the curated human pathway; names of forms and residue numbers follow that pathway's proteins.

Parent pathway: Insulin receptor signalling cascade; IRS-related events triggered by IGF1R
Child pathways:
- PI3K Cascade

Participating genes (sub-pathways included) (2): ksg1, sck1